Organism: Pythium oligandrum. Proteins placed by automatic annotation (unreviewed entries).

Member: UDP-N-acetylglucosamine--dolichyl-phosphate N-acetylglucosaminephosphotransferase (EC 2.7.8.15). Genes: Poli38472_012085 (A0A8K1CP06)
  a di-trans,poly-cis-dolichyl phosphate + UDP-N-acetyl-alpha-D-glucosamine = an N-acetyl-alpha-D-glucosaminyl-diphospho-di-trans,poly-cis-dolichol + UMP [RHEA:13289]
Member: dolichyldiphosphatase (EC 3.6.1.43). Genes: Poli38472_002879 (A0A8K1FDI5)
  a di-trans,poly-cis-dolichyl diphosphate + H2O = a di-trans,poly-cis-dolichyl phosphate + phosphate + H(+) [RHEA:14385]
Member: dolichyl-phosphate beta-D-mannosyltransferase (EC 2.4.1.83). Genes: Poli38472_011358 (A0A8K1CLE0)
  a di-trans,poly-cis-dolichyl phosphate + GDP-alpha-D-mannose = a di-trans,poly-cis-dolichyl beta-D-mannosyl phosphate + GDP [RHEA:21184]
Member: dolichyl-diphosphooligosaccharide--protein glycotransferase (EC 2.4.99.18). Genes: Poli38472_006347 (A0A8K1C594), Poli38472_013440 (A0A8K1C7C1)
  a di-trans,poly-cis-dolichyl diphosphooligosaccharide + L-asparaginyl-[protein] = N(4)-(oligosaccharide-(1->4)-N-acetyl-beta-D-glucosaminyl-(1->4)-N-acetyl-beta-D-glucosaminyl)-L-asparaginyl-[protein] + a di-trans,poly-cis-dolichyl diphosphate + H(+) [RHEA:22980]
Member: GDP-Man:Man1GlcNAc2-PP-dolichol alpha-1,3-mannosyltransferase (EC 2.4.1.132); GDP-Man:Man2GlcNAc2-PP-dolichol alpha-1,6-mannosyltransferase (EC 2.4.1.257). Genes: Poli38472_006405 (A0A8K1C4Q1)
  a beta-D-Man-(1->4)-beta-D-GlcNAc-(1->4)-alpha-D-GlcNAc-diphospho-di-trans,poly-cis-dolichol + GDP-alpha-D-mannose = an alpha-D-Man-(1->3)-beta-D-Man-(1->4)-beta-D-GlcNAc-(1->4)-alpha-D-GlcNAc-diphospho-di-trans,poly-cis-dolichol + GDP + H(+) [RHEA:29515]
  an alpha-D-Man-(1->3)-beta-D-Man-(1->4)-beta-D-GlcNAc-(1->4)-alpha-D-GlcNAc-diphospho-di-trans,poly-cis-dolichol + GDP-alpha-D-mannose = an alpha-D-Man-(1->3)-[alpha-D-Man-(1->6)]-beta-D-Man-(1->4)-beta-D-GlcNAc-(1->4)-alpha-D-GlcNAc-diphospho-di-trans,poly-cis-dolichol + GDP + H(+) [RHEA:29519]
Member: GDP-Man:Man3GlcNAc2-PP-dolichol alpha-1,2-mannosyltransferase (EC 2.4.1.131). Genes: Poli38472_003524 (A0A8K1FE52)
  an alpha-D-Man-(1->3)-[alpha-D-Man-(1->6)]-beta-D-Man-(1->4)-beta-D-GlcNAc-(1->4)-alpha-D-GlcNAc-diphospho-di-trans,poly-cis-dolichol + 2 GDP-alpha-D-mannose = an alpha-D-Man-(1->2)-alpha-D-Man-(1->2)-alpha-D-Man-(1->3)-[alpha-D-Man-(1->6)]-beta-D-Man-(1->4)-beta-D-GlcNAc-(1->4)-alpha-D-GlcNAc-diphospho-di-trans,poly-cis-dolichol + 2 GDP + 2 H(+) [RHEA:29523]
Member: dolichyl-P-Man:Man7GlcNAc2-PP-dolichol alpha-1,6-mannosyltransferase (EC 2.4.1.260). Genes: Poli38472_009192 (A0A8K1FII6)
  an alpha-D-Man-(1->2)-alpha-D-Man-(1->2)-alpha-D-Man-(1->3)-[alpha-D-Man-(1->2)-alpha-D-Man-(1->3)-alpha-D-Man-(1->6)]-beta-D-Man-(1->4)-beta-D-GlcNAc-(1->4)-alpha-D-GlcNAc-diphospho-di-trans,poly-cis-dolichol + a di-trans,poly-cis-dolichyl beta-D-mannosyl phosphate = an alpha-D-Man-(1->2)-alpha-D-Man-(1->2)-alpha-D-Man-(1->3)-[alpha-D-Man-(1->2)-alpha-D-Man-(1->3)-[alpha-D-Man-(1->6)]-alpha-D-Man-(1->6)]-beta-D-Man-(1->4)-beta-D-GlcNAc-(1->4)-alpha-D-GlcNAc-diphospho-di-trans,poly-cis-dolichol + a di-trans,poly-cis-dolichyl phosphate + H(+) [RHEA:29535]
Other members. Genes: Poli38472_013868 (A0A8K1C283), Poli38472_006759 (A0A8K1C5C4), Poli38472_010084 (A0A8K1C8P8), Poli38472_002099 (A0A8K1CIN0), Poli38472_014054 (A0A8K1CNC9), Poli38472_014080 (A0A8K1CPR8), Poli38472_001745 (A0A8K1CUP8), Poli38472_001416 (A0A8K1CV55), Poli38472_000463 (A0A8K1FFD1), Poli38472_014396 (A0A8K1FGH6), Poli38472_011352 (A0A8K1FM41), Poli38472_001472 (A0A8K1FNE9), Poli38472_004037 (A0A8K1FNV8), Poli38472_008385 (A0A8K1FPL3), Poli38472_001245 (A0A8K1FQ63)

Pathway: protein glycosylation (protein modification) in Pythium oligandrum.
